Inorganic Ion Transport and Metabolism in Chitinophaga terrae Kim and Jung 2007 DSM 23920
Subsystem of EMBL GEMs Chitinophaga terrae Kim and Jung 2007 DSM 23920, a genome-scale metabolic model of Chitinophaga terrae Kim and Jung 2007 DSM 23920. It holds 23 reactions and 20 genes.
The model file names no subsystems; reactions are grouped by the subsystem or pathway that their identifiers have in BiGG, VMH, KEGG or MetaCyc, so a group may be only a fragment of its pathway.

1. Cadmium (+2) transport in via permease (no H+) (CD2tpp)
   Cadmium [periplasm] → Cadmium [cytosol]

2. Chloride transport out via proton antiport (2:1) (periplasm) (CLt3_2pp)
   H+ [cytosol] + 2 Chloride [periplasm] → 2 Chloride [cytosol] + H+ [periplasm]
   Genes: WP_089763103.1

3. Cuprous Oxidase (Cu+1) (CU1Opp), EC 1.16.3
   4 Cu+ + 4 H+ + O2 → 4 Cu2+ + 2 H2O  (periplasm)
   Genes: WP_089759617.1

4. Glycosyl transferase (ENTERGLCT1)
   Enterochelin + UDPglucose → H+ + UDP + Enterobactin monoglycosylated  (cytosol)
   Genes: WP_089762603.1

5. Glycosyl transferase (ENTERGLCT2)
   UDPglucose + Enterobactin monoglycosylated → H+ + UDP + Salmochelin-S4  (cytosol)
   Genes: WP_089762603.1

6. Iron (II) transport via ABC system (periplasm) (FE2abcpp)
   ATP [cytosol] + H2O [cytosol] + Fe2+ [periplasm] → ADP [cytosol] + Fe2+ [cytosol] + H+ [cytosol] + Phosphate [cytosol]
   Genes: WP_089763371.1 or WP_089766286.1

7. Enterochelin transport (secretion periplasm) (FEENTERtex)
   Enterochelin [periplasm] + H+ [periplasm] → H+ [cytosol] + Enterochelin [extracellular space]
   Genes: WP_089763163.1

8. Ferroxidase (FEROpp), EC 1.16.3.1
   4 Fe2+ + 4 H+ + O2 → 4 Fe3+ + 2 H2O  (periplasm)
   Genes: WP_089759617.1

9. Magnesium (Mg+2) ABC transporter (ubtake, periplasm) (MG2uabcpp), EC 3.6.3.2
   ATP [cytosol] + H2O [cytosol] + Magnesium [periplasm] → ADP [cytosol] + H+ [cytosol] + Magnesium [cytosol] + Phosphate [cytosol]
   Genes: WP_026773231.1 or WP_089761017.1 or WP_089762646.1 or WP_089764800.1

10. Sodium proton antiporter (H:NA is 2) (periplasm) (NAt3_2pp)
   Sodium [cytosol] + 2 H+ [periplasm] → 2 H+ [cytosol] + Sodium [periplasm]
   Genes: WP_089757529.1

11. Sodium transport out via proton antiport (cytoplasm to periplasm) (NAt3pp)
   Sodium [cytosol] + H+ [periplasm] → H+ [cytosol] + Sodium [periplasm]
   Genes: WP_089758859.1 or WP_089759556.1 or WP_089763270.1

12. Ammonia reversible transport (periplasm) (NH4tpp)
   Ammonium [periplasm] ⇌ Ammonium [cytosol]
   Genes: WP_089763094.1 (can also be spontaneous)

13. NO transport (diffusion) (NOtpp)
   Nitric oxide [periplasm] ⇌ Nitric oxide [cytosol]
   Genes: none (spontaneous)

14. O2 transport via diffusion (periplasm) (O2tpp)
   O2 [periplasm] ⇌ O2 [cytosol]
   Genes: none (spontaneous)

15. Phosphate reversible transport via symport (periplasm) (PIt2rpp)
   H+ [periplasm] + Phosphate [periplasm] ⇌ H+ [cytosol] + Phosphate [cytosol]
   Genes: WP_089762546.1

16. Salmochelin S4 transport secretion periplasm (SALCHS4tex)
   H+ [periplasm] + Salmochelin-S4 [periplasm] → H+ [cytosol] + Salmochelin-S4 [extracellular space]

17. Sulfate transport in via proton symport (periplasm to cytoplasm) (SO4t2pp)
   H+ [periplasm] + Sulfate [periplasm] → H+ [cytosol] + Sulfate [cytosol]

18. Potassium transport in via proton symport (periplasm) (Kt2pp)
   H+ [periplasm] + Potassium [periplasm] → H+ [cytosol] + Potassium [cytosol]
   Genes: WP_089762937.1

19. Potassium transport out via proton antiport (periplasm) (Kt3pp)
   Potassium [cytosol] + H+ [periplasm] → H+ [cytosol] + Potassium [periplasm]
   Genes: WP_089758020.1 or WP_089763105.1

20. Nickle (Ni+2) ABC transporter (periplasm) (NI2abcpp), EC 3.6.3.24
   ATP [cytosol] + H2O [cytosol] + Nickel [cytosol] → ADP [cytosol] + H+ [cytosol] + Phosphate [cytosol] + Nickel [periplasm]

21. Nickel transport via ABC system (uptake, periplasm) (NI2uabcpp), EC 3.6.3.24
   ATP [cytosol] + H2O [cytosol] + Nickel [periplasm] → ADP [cytosol] + H+ [cytosol] + Nickel [cytosol] + Phosphate [cytosol]
   Genes: WP_089762646.1

22. Zinc (Zn+2) ABC transporter, efflux (periplasm) (ZN2abcpp), EC 3.6.3.5
   ATP [cytosol] + H2O [cytosol] + Zinc [cytosol] → ADP [cytosol] + H+ [cytosol] + Phosphate [cytosol] + Zinc [periplasm]
   Genes: WP_089765071.1

23. Zinc transport in via permease (no H+) (ZN2tpp)
   Zinc [periplasm] → Zinc [cytosol]

Genes: WP_089763103.1, WP_089759617.1, WP_089762603.1, WP_089763371.1, WP_089766286.1, WP_089763163.1, WP_089762937.1, WP_089758020.1, WP_089763105.1, WP_026773231.1, WP_089761017.1, WP_089762646.1, WP_089764800.1, WP_089757529.1, WP_089758859.1, WP_089759556.1, WP_089763270.1, WP_089763094.1, WP_089762546.1, WP_089765071.1